Target: Slc35d2
Organism: Mus musculus (translated from human by orthology)
Evidence: text mining, prediction, high-throughput screens or automatic expansion of pathway diagrams; not curated as such by hand
Identifier: A0A0R4J181

Text-mined or predicted regulation:
Transcription factors without a cited paper, each regulates transcription of Slc35d2: Bmal1 [ReMap, DoRothEA confidence D]; Cebpa, Ctcf, E2f4, Fos, Foxa1, Gata2, Gata3, Tfap2c [PAZAR, DoRothEA confidence D]; Hnf4a [PAZAR, ReMap, DoRothEA confidence B]; Stat1 [JASPAR, PAZAR, DoRothEA confidence C]